XMP biosynthesis via de novo pathway in Mycolicibacterium moriokaense

Class: Purine metabolism. Proteins placed by automatic annotation (unreviewed entries).

Sub-pathway: XMP from IMP
Step 1 of 1: IMP dehydrogenase (EC 1.1.1.205). Genes: guaB (C8E89_1186, A0A318HB05)
  IMP + NAD(+) + H2O = XMP + NADH + H(+) [RHEA:11708]
